A KEGG organism pathway
Organism: Sinorhizobium mexicanum (Prokaryotes > Bacteria > Alphaproteobacteria > Sinorhizobium)
Genes are placed on KEGG's reference pathway by orthology. The organism may not use every step.

Reaction sequence 1 (genes listed for only part of it):
1. L-Aspartate => 4-Phospho-L-aspartate. ATP + L-Aspartate <=> ADP + 4-Phospho-L-aspartate (R00480, EC 2.7.2.4). Catalysed by aspartate kinase: FKV68_23610, FKV68_16870.
2. 4-Phospho-L-aspartate => L-Aspartate 4-semialdehyde. L-Aspartate 4-semialdehyde + Orthophosphate + NADP+ <=> 4-Phospho-L-aspartate + NADPH + H+ (R02291, EC 1.2.1.11). Catalysed by aspartate-semialdehyde dehydrogenase: FKV68_20405.
3. L-Aspartate 4-semialdehyde <=> L-Homoserine. L-Homoserine + NAD+ <=> L-Aspartate 4-semialdehyde + NADH + H+ (R01773, EC 1.1.1.3). Catalysed by homoserine dehydrogenase: FKV68_08345. Alternatively: L-Homoserine + NADP+ <=> L-Aspartate 4-semialdehyde + NADPH + H+ (R01775, EC 1.1.1.3). Catalysed by homoserine dehydrogenase: FKV68_08345.
4. L-Homoserine <=> O-Succinyl-L-homoserine. Succinyl-CoA + L-Homoserine <=> CoA + O-Succinyl-L-homoserine (R01777, EC 2.3.1.46). Catalysed by homoserine O-succinyltransferase/O-acetyltransferase: FKV68_19745.
5. O-Succinyl-L-homoserine => L-Cystathionine. O-Succinyl-L-homoserine + L-Cysteine <=> L-Cystathionine + Succinate (R03260, EC 2.5.1.48). Catalysed by cystathionine gamma-synthase: metB (FKV68_25125).
6. From the product of step 3: L-Homoserine => O-Phospho-L-homoserine. Reaction R01771. No gene is listed for this step.
7. O-Phospho-L-homoserine => L-Cystathionine. Reaction R13363. No gene is listed for this step.
8. L-Cystathionine => L-Homocysteine. L-Cystathionine + H2O <=> L-Homocysteine + Ammonia + Pyruvate (R01286, EC 4.4.1.13). Catalysed by cysteine-S-conjugate beta-lyase: FKV68_26440, FKV68_07945; cysteine-S-conjugate beta-lyase: FKV68_23020.
9. L-Homocysteine => L-Methionine. 5-Methyltetrahydrofolate + L-Homocysteine <=> Tetrahydrofolate + L-Methionine (R00946, EC 2.1.1.13). Catalysed by 5-methyltetrahydrofolate--homocysteine methyltransferase: metH (FKV68_18905), bmt (FKV68_11305), FKV68_11390.

Reaction sequence 2:
1. L-Serine <=> O-Acetyl-L-serine. L-Serine + Acetyl-CoA <=> O-Acetyl-L-serine + CoA (R00586, EC 2.3.1.30). Catalysed by serine O-acetyltransferase: cysE (FKV68_07965).
2. O-Acetyl-L-serine + Hydrogen sulfide => L-Cysteine. O-Acetyl-L-serine + Hydrogen sulfide <=> L-Cysteine + Acetate (R00897, EC 2.5.1.47). Catalysed by cysteine synthase: cysK (FKV68_02095), FKV68_09695.

Reaction sequence 3 (genes listed for only part of it):
1. L-Methionine => S-Adenosyl-L-methionine. Orthophosphate + Diphosphate + S-Adenosyl-L-methionine <=> ATP + L-Methionine + H2O (R00177, EC 2.5.1.6). Catalysed by S-adenosylmethionine synthetase: FKV68_02480.
2. S-Adenosyl-L-methionine => S-Adenosyl-L-homocysteine. S-Adenosyl-L-methionine + DNA cytosine <=> S-Adenosyl-L-homocysteine + 5-Methylcytosine in DNA (R04858, EC 2.1.1.37). Catalysed by DNA (cytosine-5)-methyltransferase 1: dcm (FKV68_24295).
3. S-Adenosyl-L-homocysteine => L-Homocysteine. S-Adenosyl-L-homocysteine + H2O <=> Adenosine + L-Homocysteine (R00192, EC 3.13.2.1). Catalysed by adenosylhomocysteinase: FKV68_00200.
4. L-Serine + L-Homocysteine => L-Cystathionine. Reaction R01290. No gene is listed for this step.

Further reactions:
* S-Adenosylmethioninamine => 5'-Methylthioadenosine. S-Adenosylmethioninamine + Putrescine <=> 5'-Methylthioadenosine + Spermidine (R01920, EC 2.5.1.16). Catalysed by spermidine synthase: FKV68_32885.
* 5'-Methylthioadenosine => 5-Methylthio-D-ribose. 5'-Methylthioadenosine + H2O <=> Adenine + 5-Methylthio-D-ribose (R01401, EC 3.2.2.9). Catalysed by adenosylhomocysteine nucleosidase: FKV68_01940.
* 5'-Methylthioadenosine => S-Methyl-5-thio-D-ribose 1-phosphate. 5'-Methylthioadenosine + Orthophosphate <=> Adenine + S-Methyl-5-thio-D-ribose 1-phosphate (R01402, EC 2.4.2.28). Catalysed by purine-nucleoside/S-methyl-5'-thioadenosine phosphorylase / adenosine deaminase: pgeF (FKV68_15135).
* 4-Methylthio-2-oxobutanoic acid => L-Methionine. 4-Methylthio-2-oxobutanoic acid + L-Glutamate <=> L-Methionine + 2-Oxoglutarate (R07396, EC 2.6.1.57). Catalysed by aromatic-amino-acid transaminase: FKV68_01895.
* S-Adenosyl-L-homocysteine => S-Ribosyl-L-homocysteine. S-Adenosyl-L-homocysteine + H2O <=> S-Ribosyl-L-homocysteine + Adenine (R00194, EC 3.2.2.9). Catalysed by adenosylhomocysteine nucleosidase: FKV68_01940.
* L-Methionine => Methanethiol. L-Methionine + H2O <=> Methanethiol + Ammonia + 2-Oxobutanoate (R00654, EC 4.4.1.11). Catalysed by methionine-gamma-lyase: FKV68_14780.
* Methanethiol => L-Methionine. O-Acetyl-L-homoserine + Methanethiol <=> L-Methionine + Acetate (R00651, EC 2.5.1.49). Catalysed by O-acetylhomoserine (thiol)-lyase: FKV68_06700.
* 5'-Methylthioadenosine => 5'-S-Methyl-5'-thioinosine. 5'-Methylthioadenosine + H2O <=> 5'-S-Methyl-5'-thioinosine + Ammonia (R09660, EC 3.5.4.31). Catalysed by 5-methylthioadenosine/S-adenosylhomocysteine deaminase: FKV68_23685, FKV68_23755.
* S-Adenosyl-L-methionine => N-Acyl-L-homoserine lactone + 5'-Methylthioadenosine. Acyl-[acyl-carrier protein] + S-Adenosyl-L-methionine <=> Acyl-carrier protein + 5'-Methylthioadenosine + N-Acyl-L-homoserine lactone (R08940, EC 2.3.1.184). Catalysed by acyl homoserine lactone synthase: FKV68_22630, FKV68_24680; acyl homoserine lactone synthase: FKV68_10595.
* S-Inosyl-L-homocysteine => S-Adenosyl-L-homocysteine. S-Adenosyl-L-homocysteine + H2O <=> S-Inosyl-L-homocysteine + Ammonia (R00193, EC 3.5.4.28). Catalysed by 5-methylthioadenosine/S-adenosylhomocysteine deaminase: FKV68_23685, FKV68_23755.
* L-Homoserine => O-Acetyl-L-homoserine. Acetyl-CoA + L-Homoserine <=> CoA + O-Acetyl-L-homoserine (R01776, EC 2.3.1.31). Catalysed by homoserine O-succinyltransferase/O-acetyltransferase: FKV68_19745.
* O-Acetyl-L-homoserine => L-Homocysteine. O-Acetyl-L-homoserine + Hydrogen sulfide <=> L-Homocysteine + Acetate (R01287, EC 2.5.1.49). Catalysed by O-acetylhomoserine (thiol)-lyase: FKV68_06700.
* O-Acetyl-L-homoserine => L-Homocysteine. O-Acetyl-L-homoserine + Thiosulfate + Thioredoxin + H+ <=> L-Homocysteine + Sulfite + Thioredoxin disulfide + Acetate (R02026). Catalysed by cystathionine gamma-synthase: metB; O-acetylhomoserine (thiol)-lyase: FKV68_06700.
* O-Acetyl-L-homoserine => L-Cystathionine. O-Acetyl-L-homoserine + L-Cysteine <=> L-Cystathionine + Acetate (R03217, EC 2.5.1.48). Catalysed by cystathionine gamma-synthase: metB.
* O-Succinyl-L-homoserine => 2-Oxobutanoate. O-Succinyl-L-homoserine + H2O <=> 2-Oxobutanoate + Succinate + Ammonia (R00999, EC 2.5.1.48). Catalysed by cystathionine gamma-synthase: metB.
* 2-Oxobutanoate <=> (S)-2-Aminobutanoate. (S)-2-Aminobutanoate + 2-Oxoglutarate <=> 2-Oxobutanoate + L-Glutamate (R10991, EC 2.6.1.42). Catalysed by branched-chain amino acid aminotransferase: FKV68_05300, FKV68_15070.
* (S)-2-Aminobutanoate => gamma-L-Glutamyl-L-2-aminobutyrate. ATP + L-Glutamate + (S)-2-Aminobutanoate <=> ADP + Orthophosphate + gamma-L-Glutamyl-L-2-aminobutyrate (R10993, EC 6.3.2.2). Catalysed by glutamate---cysteine ligase: FKV68_04200.
* gamma-L-Glutamyl-L-2-aminobutyrate => Ophthalmate. ATP + gamma-L-Glutamyl-L-2-aminobutyrate + Glycine <=> ADP + Orthophosphate + Ophthalmate (R10994, EC 6.3.2.3). Catalysed by glutathione synthase: FKV68_29635, gshB (FKV68_16425).
* O-Succinyl-L-homoserine => L-Homocysteine. O-Succinyl-L-homoserine + Hydrogen sulfide <=> L-Homocysteine + Succinate (R01288, EC 2.5.1.48, 2.5.1.-). Catalysed by cystathionine gamma-synthase: metB; O-succinylhomoserine sulfhydrylase: FKV68_03030.
* L-Cysteine <=> Pyruvate. L-Cysteine + H2O <=> Hydrogen sulfide + Pyruvate + Ammonia (R00782, EC 4.4.1.13). Catalysed by cysteine-S-conjugate beta-lyase: FKV68_26440, FKV68_07945; cysteine-S-conjugate beta-lyase: FKV68_23020.
* 3-Sulfino-L-alanine => 3-Sulfinylpyruvate. 3-Sulfino-L-alanine + 2-Oxoglutarate <=> 3-Sulfinylpyruvate + L-Glutamate (R02619, EC 2.6.1.1). Catalysed by aspartate aminotransferase: FKV68_20275, FKV68_24020, FKV68_25860, FKV68_15010.
* Mercaptopyruvate => Pyruvate. Mercaptopyruvate + Thioredoxin <=> Hydrogen sulfide + Pyruvate + Thioredoxin disulfide (R03105, EC 2.8.1.2). Catalysed by thiosulfate/3-mercaptopyruvate sulfurtransferase: sseA (FKV68_09685).
* L-Cysteine <=> Mercaptopyruvate. L-Cysteine + 2-Oxoglutarate <=> Mercaptopyruvate + Glutamate (R00896, EC 2.6.1.1). Catalysed by aspartate aminotransferase: FKV68_20275, FKV68_24020, FKV68_25860, FKV68_15010.
* L-Cysteate <=> 3-Sulfopyruvate. L-Cysteate + 2-Oxoglutarate <=> 3-Sulfopyruvate + L-Glutamate (R02433, EC 2.6.1.1). Catalysed by aspartate aminotransferase: FKV68_20275, FKV68_24020, FKV68_25860, FKV68_15010.
* L-Cystine => Thiocysteine. L-Cystine + H2O <=> Pyruvate + Ammonia + Thiocysteine (R02408, EC 4.4.1.13). Catalysed by cysteine-S-conjugate beta-lyase: FKV68_26440, FKV68_07945; cysteine-S-conjugate beta-lyase: FKV68_23020.
* L-Serine => Dehydroalanine. L-Serine <=> Dehydroalanine + H2O (R00590, EC 4.3.1.17). Catalysed by L-serine dehydratase: FKV68_07570.
* O-Phospho-L-serine <=> 3-Phosphonooxypyruvate. O-Phospho-L-serine + 2-Oxoglutarate <=> 3-Phosphonooxypyruvate + L-Glutamate (R04173, EC 2.6.1.52). Catalysed by phosphoserine aminotransferase: FKV68_17405.
* 3-Phosphonooxypyruvate <=> 3-Phospho-D-glycerate. 3-Phospho-D-glycerate + NAD+ <=> 3-Phosphonooxypyruvate + NADH + H+ (R01513, EC 1.1.1.95). Catalysed by D-3-phosphoglycerate dehydrogenase / 2-oxoglutarate reductase: FKV68_17400.
* O-Phospho-L-serine => L-Cysteine. O-Phospho-L-serine + Hydrogen sulfide <=> L-Cysteine + Orthophosphate (R07274, EC 2.5.1.47). Catalysed by cysteine synthase: cysK, FKV68_09695.
* 1-Aminocyclopropane-1-carboxylate => 2-Oxobutanoate. 1-Aminocyclopropane-1-carboxylate + H2O <=> 2-Oxobutanoate + Ammonia (R00997, EC 3.5.99.7). Catalysed by 1-aminocyclopropane-1-carboxylate deaminase: FKV68_23800.
* L-Methionine S-oxide => L-Methionine. L-Methionine + Thioredoxin disulfide + H2O <=> L-Methionine S-oxide + Thioredoxin (R02025, EC 1.8.4.14). Catalysed by L-methionine (R)-S-oxide reductase: FKV68_21520, FKV68_31640.
* (S)-3-Sulfolactate <=> 3-Sulfopyruvate. (S)-3-Sulfolactate + NAD+ <=> 3-Sulfopyruvate + NADH + H+ (R05693, EC 1.1.1.310). Catalysed by (S)-sulfolactate dehydrogenase: FKV68_25170.
* (2R)-3-Sulfolactate <=> 3-Sulfopyruvate. (2R)-3-Sulfolactate + NAD+ <=> 3-Sulfopyruvate + NADH + H+ (R07136, EC 1.1.1.37). Catalysed by malate dehydrogenase: mdh (FKV68_19275).
* (2R)-3-Sulfolactate <=> 3-Sulfopyruvate. (2R)-3-Sulfolactate + NADP+ <=> 3-Sulfopyruvate + NADPH + H+ (R07137, EC 1.1.1.338). Catalysed by (2R)-3-sulfolactate dehydrogenase (NADP+): FKV68_25165.
* (2R)-3-Sulfolactate => HSO3- + Pyruvate. (2R)-3-Sulfolactate <=> Pyruvate + HSO3- (R07633, EC 4.4.1.24). Catalysed by (2R)-sulfolactate sulfo-lyase subunit alpha: FKV68_25185; (2R)-sulfolactate sulfo-lyase subunit beta: FKV68_25180.

This pathway is Cysteine and methionine metabolism - Sinorhizobium mexicanum.
KEGG pathway emx00270
Class: Metabolism > Amino acid metabolism

Cysteine and methionine are sulfur-containing amino acids. Cysteine is synthesized from serine through different pathways in different organism groups. In bacteria and plants, cysteine is converted from serine (via acetylserine) by transfer of hydrogen sulfide. In animals, methionine-derived homocysteine is used as sulfur source and its condensation product with serine (cystathionine) is converted to cysteine. Cysteine is metabolized to pyruvate in multiple routes. Methionine is an essential amino acid, which animals cannot synthesize. In bacteria and plants, methionine is synthesized from aspartate. S-Adenosylmethionine (SAM), synthesized from methionine and ATP, is a methyl group donor in many important transfer reactions including DNA methylation for regulation of gene expression. SAM may also be used to regenerate methionine in the methionine salvage pathway.

Modules complete in this genome:
* Cysteine biosynthesis, serine => cysteine (M00021)
* Methionine biosynthesis, aspartate => homoserine => methionine (M00017)
